A KEGG organism pathway
Organism: Anaerotruncus colihominis (Prokaryotes > Bacteria > Clostridia > Anaerotruncus)
Projected from a reference pathway through KEGG orthologs, so not all of it need apply to this organism.

Reaction sequence 1 (genes listed for only part of it)
(1) Pyruvate => (R)-2-Methylmalate. Reaction R07399. No gene is listed for this step.
(2) (R)-2-Methylmalate <=> 2-Methylmaleate. (R)-2-Methylmalate <=> 2-Methylmaleate + H2O (R03896, EC 4.2.1.35). Catalysed by 3-isopropylmalate/(R)-2-methylmalate dehydratase large subunit: K5I23_11330, leuC (K5I23_15230); 3-isopropylmalate/(R)-2-methylmalate dehydratase small subunit: K5I23_11335, leuD (K5I23_15235).
(3) 2-Methylmaleate <=> D-erythro-3-Methylmalate. 2-Methylmaleate + H2O <=> D-erythro-3-Methylmalate (R03898, EC 4.2.1.35). Catalysed by 3-isopropylmalate/(R)-2-methylmalate dehydratase large subunit: K5I23_11330, leuC; 3-isopropylmalate/(R)-2-methylmalate dehydratase small subunit: K5I23_11335, leuD.
(4) D-erythro-3-Methylmalate <=> 2-Oxobutanoate. 2-Oxobutanoate + CO2 + NADH + H+ <=> D-erythro-3-Methylmalate + NAD+ (R00994, EC 1.1.1.85). Catalysed by 3-isopropylmalate dehydrogenase: leuB (K5I23_10430).

Further reactions
Pyruvate => (S)-2-Acetolactate. (S)-2-Acetolactate + CO2 <=> 2 Pyruvate (R00226, EC 2.2.1.6). Catalysed by acetolactate synthase I/II/III large subunit: ilvB (K5I23_07700); acetolactate synthase I/III small subunit: ilvN (K5I23_07705).

Name of this pathway: C5-Branched dibasic acid metabolism - Anaerotruncus colihominis
KEGG pathway acol00660
Class: Metabolism > Carbohydrate metabolism
